D-Amino acid metabolism - Porphyromonas sp. oral taxon 275
KEGG pathway porp00470
Organism: Porphyromonas sp. oral taxon 275 (Prokaryotes > Bacteria > Bacteroidota > Porphyromonas)
Projected from a reference pathway through KEGG orthologs, so not all of it need apply to this organism.
Class: Metabolism > Metabolism of other amino acids

## Reactions
L-Alanine <=> D-Alanine (R00401, EC 5.1.1.1). Catalysed by Alr-MurF fusion protein: J4862_01200.
D-Alanine => D-Alanyl-D-alanine. ATP + 2 D-Alanine <=> ADP + Orthophosphate + D-Alanyl-D-alanine (R01150, EC 6.3.2.4). Catalysed by D-alanine-D-alanine ligase: J4862_03830.
D-Glutamate => UDP-N-acetylmuramoyl-L-alanyl-D-glutamate. ATP + UDP-N-acetylmuramoyl-L-alanine + D-Glutamate <=> ADP + Orthophosphate + UDP-N-acetylmuramoyl-L-alanyl-D-glutamate (R02783, EC 6.3.2.9). Catalysed by UDP-N-acetylmuramoylalanine--D-glutamate ligase: murD (J4862_06645).
L-Glutamate <=> D-Glutamate (R00260, EC 5.1.1.3). Catalysed by glutamate racemase: murI (J4862_03280).
